Organism: Rhodovulum steppense. Proteins placed by automatic annotation (unreviewed entries).

Sub-pathway: protoheme from protoporphyrin-IX
Step 1 of 1: protoporphyrin ferrochelatase (EC 4.98.1.1); coproporphyrin ferrochelatase (EC 4.99.1.9). Genes: hemH (EV216_11716, A0A4R1YSA6)
  heme b + 2 H(+) = protoporphyrin IX + Fe(2+) [RHEA:22584]
  Fe-coproporphyrin III + 2 H(+) = coproporphyrin III + Fe(2+) [RHEA:49572]

Pathway: protoheme biosynthesis (porphyrin-containing compound metabolism) in Rhodovulum steppense.
